A KEGG organism pathway
Organism: Candidatus Pantoea carbekii US (Prokaryotes > Bacteria > Enterobacteria > Pantoea)
Projected from a reference pathway through KEGG orthologs, so not all of it need apply to this organism.

Reactions:
- D-Alanine => D-Alanyl-D-alanine. ATP + 2 D-Alanine <=> ADP + Orthophosphate + D-Alanyl-D-alanine (R01150, EC 6.3.2.4). Catalysed by D-alanine-D-alanine ligase: BMSBPS_0771.
- D-Glutamate => UDP-N-acetylmuramoyl-L-alanyl-D-glutamate. ATP + UDP-N-acetylmuramoyl-L-alanine + D-Glutamate <=> ADP + Orthophosphate + UDP-N-acetylmuramoyl-L-alanyl-D-glutamate (R02783, EC 6.3.2.9). Catalysed by UDP-N-acetylmuramoylalanine--D-glutamate ligase: BMSBPS_0103.
- L-Glutamate <=> D-Glutamate (R00260, EC 5.1.1.3). Catalysed by glutamate racemase: BMSBPS_0582.
- LL-2,6-Diaminoheptanedioate <=> meso-2,6-Diaminoheptanedioate (R02735, EC 5.1.1.7). Catalysed by diaminopimelate epimerase: BMSBPS_0474.
- meso-2,6-Diaminoheptanedioate => L-Lysine. meso-2,6-Diaminoheptanedioate <=> L-Lysine + CO2 (R00451, EC 4.1.1.20). Catalysed by diaminopimelate decarboxylase: BMSBPS_0611.

Name of this pathway: D-Amino acid metabolism - Candidatus Pantoea carbekii US
KEGG pathway pck00470
Class: Metabolism > Metabolism of other amino acids
